indole-3-acetate activation I

Organism: Oryza nivara
Source: OnivaraCyc enzyme list, placed on PMN pathways by enzyme name (computationally predicted pathway/genome database)

Reactions in order:
1. indole-3-acetyl-L-leucine + H2O => (indol-3-yl)acetate + L-leucine (EC 3.5.1; RXN-2982)
   enzyme: indole-3-acetyl-L-leucine hydrolase, encoded by ONIVA03G42040, ONIVA07G07960, ONIVA07G07970
2. indole-3-acetyl-L-alanine + H2O => (indol-3-yl)acetate + L-alanine (EC 3.5.1; RXN-2981)
   enzyme: indole-3-acetyl-L-alanine hydrolase, encoded by ONIVA06G28560

Genes (4): ONIVA03G42040, ONIVA07G07960, ONIVA07G07970, ONIVA06G28560

Identifier: PWY-1822
Synonyms: IAA biosynthesis from amide-conjugates; IAA biosynthesis from conjugates; IAA deconjugation; indole-3-acetic acid biosynthesis from conjugates; indole-3-acetic acid biosynthesis from amide-conjugates; IAA activation I
Pathway class: Metabolite Activation
Evidence in the reference record: experimental
References: PMID 7792599, 10072397

Summary (from the reference record of this pathway):
In addition to de novo synthesis, IAA could be released from its conjugates. In Arabidopsis, the naturally occurring IAA amide conjugates, IAA-leu and IAA-ala have been reported hydrolyzed to release free IAA.
